Pyrimidine degradation in Sulfuritortus calidifontis J1A

Genome GCF_003967275.1 (Betaproteobacteria); 4 of 7 orthologous groups present.

- RidA, Enamine deaminase RidA (COG0251; EC 3.5.99.10): EL388_RS09060 (WP_126462669.1, 125 aa)
- NfnB, Malonic semialdehyde reductase (COG0778; EC 1.1.1.298): EL388_RS01820 (WP_172599376.1, 220 aa), EL388_RS04595 (WP_126460293.1, 202 aa), EL388_RS08065 (WP_126462126.1, 200 aa), EL388_RS09125 (WP_165919117.1, 202 aa)
- YdfG, 3-hydroxy acid dehydrogenase (COG4221; 1.1.1.298;EC 1.1.1.381): EL388_RS00250 (WP_126457915.1, 227 aa)
- RutF, NADH-flavin reductase (COG1853; EC 1.5.1.42): EL388_RS04120 (WP_126460038.1, 180 aa)
Not found in this genome: SsuD (COG2141), PncA (COG1335), UraA (COG2233)
